Protoheme biosynthesis in Actinobacillus delphinicola

Class: Porphyrin-containing compound metabolism. Proteins placed by automatic annotation (unreviewed entries).

Sub-pathway: protoheme from protoporphyrin-IX
Step 1 of 1: protoporphyrin ferrochelatase (EC 4.98.1.1); coproporphyrin ferrochelatase (EC 4.99.1.9). Genes: hemH (NCTC12871_01523, A0A448TVR1)
  heme b + 2 H(+) = protoporphyrin IX + Fe(2+) [RHEA:22584]
  Fe-coproporphyrin III + 2 H(+) = coproporphyrin III + Fe(2+) [RHEA:49572]

Not placed at a step:
Other members. Genes: hemY (NCTC12871_00937, A0A448TU59)
